RNA processing > RNA 3'-end processing > mRNA polyadenylation > poly(A) RNA polymerase activity
Zea mays, MapMan bin assignment (PLAZA 5.0)

Identifier: 16.3.1.1
Parent bin: RNA processing > RNA 3'-end processing > mRNA polyadenylation
Child terms with annotated genes: RNA processing > RNA 3'-end processing > mRNA polyadenylation > poly(A) RNA polymerase activity > poly(A) RNA polymerase (13); RNA processing > RNA 3'-end processing > mRNA polyadenylation > poly(A) RNA polymerase activity > poly(A) RNA polymerase regulatory protein (6)

RNA processing > RNA 3'-end processing > mRNA polyadenylation > poly(A) RNA polymerase activity > poly(A) RNA polymerase (13):
LOC100274408 LOC100278989 LOC100280371 LOC100285931 LOC100382126 LOC103639211 LOC103641974 LOC103643777 LOC103646013 PAPS1_0 Zm00001eb161150 Zm00001eb217900 Zm00001eb237990

RNA processing > RNA 3'-end processing > mRNA polyadenylation > poly(A) RNA polymerase activity > poly(A) RNA polymerase regulatory protein (6):
LOC100194063, LOC100282115, LOC100283584, LOC100285979, LOC103628586, Zm00001eb026820
